Pathway: Dioxin degradation - Leuconostoc pseudomesenteroides
KEGG pathway lpse00621
Organism: Leuconostoc pseudomesenteroides (Prokaryotes > Bacteria > Bacilli > Leuconostoc)
The steps and any description are KEGG's general ones. This genome's genes are matched to them by orthology.
Class: Metabolism > Xenobiotics biodegradation and metabolism

Dioxins and dioxin-like compounds, including PCDDs, PCDFs and PCBs, are persistent organic pollutants (POPs) that are resistant to environmental degradation. However, POPs can be degraded by certain microorganisms with acquisition of a novel set of enzymes, such as biphenyl degradation by Paraburkholderia xenovorans LB400 involving four novel enzymes encoded in operon-like structures. DDT, another POP, and carbazol are also known to be degraded in similar pathways.

## Reactions
- 2-Hydroxy-2,4-pentadienoate => 4-Hydroxy-2-oxopentanoate. 2-Hydroxy-2,4-pentadienoate + H2O <=> 4-Hydroxy-2-oxopentanoate (R02601, EC 4.2.1.80). Catalysed by 2-keto-4-pentenoate hydratase: FGL85_02120.
- 2-Hydroxymuconate <=> gamma-Oxalocrotonate (R03966, EC 5.3.2.6). Catalysed by 4-oxalocrotonate tautomerase: FGL85_05740.
